D-Amino acid metabolism - Achromobacter ruhlandii SCCH3:ACH 33-1365
KEGG pathway aruh00470
Organism: Achromobacter ruhlandii SCCH3:ACH 33-1365
Projected from a reference pathway through KEGG orthologs, so not all of it need apply to this organism.
Only part of this genome's gene assignments is listed here.
Class: Metabolism > Metabolism of other amino acids

[Reactions]
  D-Alanine => D-Alanyl-D-alanine. ATP + 2 D-Alanine <=> ADP + Orthophosphate + D-Alanyl-D-alanine (R01150, EC 6.3.2.4). Catalysed by D-alanine-D-alanine ligase: ddl (AruCF_0639).
  D-Alanine => O-D-Alanyl-poly(ribitol phosphate). ATP + D-Alanine + Poly(ribitol phosphate) <=> AMP + Diphosphate + O-D-Alanyl-poly(ribitol phosphate) (R02718, EC 6.1.1.13). Catalysed by D-alanine--poly(phosphoribitol) ligase subunit 1: dltA1 (AruCF_0446), dltA2 (AruCF_0937).
  LL-2,6-Diaminoheptanedioate <=> meso-2,6-Diaminoheptanedioate (R02735, EC 5.1.1.7). Catalysed by diaminopimelate epimerase: dapF (AruCF_5531).
